One subsystem of EMBL GEMs Thermus antranikianii DSM 12462, a genome-scale metabolic model of Thermus antranikianii DSM 12462: 4 reactions and 3 genes.
The model file names no subsystems; reactions are grouped by the subsystem or pathway that their identifiers have in BiGG, VMH, KEGG or MetaCyc, so a group may be only a fragment of its pathway.

reaction | equation | compartment | EC | gene rule | PMID
3-hydroxyacyl-CoA dehydratase (3-hydroxyisobutyryl-CoA) (mitochondria) | H2O + 2-Methylprop-2-enoyl-CoA -> (S)-3-Hydroxyisobutyryl-CoA | cytosol | 4.2.1.17 | - | -
2 Methylprop 2 enoyl CoA  2 Methylbut 2 enoyl CoA | H2O + Trans-2-Methylbut-2-enoyl-CoA <-> (S)-3-Hydroxy-2-methylbutyryl-CoA | cytosol | 4.2.1.17 | WP_028494179.1 | -
3 hydroxyacyl CoA dehydrogenase  2 Methylacetoacetyl CoA | Nicotinamide adenine dinucleotide + (S)-3-Hydroxy-2-methylbutyryl-CoA <-> H+ + Nicotinamide adenine dinucleotide - reduced + 2-Methyl-3-acetoacetyl-CoA | cytosol | 1.1.1.35 | WP_028492897.1 | -
2-Methylacetyl-CoA thiolase | Coenzyme A + 2-Methyl-3-acetoacetyl-CoA -> Acetyl-CoA + Propanoyl-CoA | cytosol | 2.3.1.9 | WP_028492896.1 | -

Genes: WP_028494179.1, WP_028492897.1, WP_028492896.1

Subsystem: Valine, leucine and isoleucine degradation